Organism: Idiomarina zobellii. Proteins placed by automatic annotation (unreviewed entries).

Member: anhydro-N-acetylmuramic acid kinase (EC 2.7.1.170). Genes: anmK (AFK76_08515, A0A837NGA9)
  1,6-anhydro-N-acetyl-beta-muramate + ATP + H2O = N-acetyl-D-muramate 6-phosphate + ADP + H(+) [RHEA:24952]
Member: UDP-N-acetylmuramate L-alanyl-gamma-D-glutamyl-meso-2,6-diaminoheptanedioate ligase (EC 6.3.2.45). Genes: mpl (AFK76_08400, A0A837NI73)
  UDP-N-acetyl-alpha-D-muramate + L-alanyl-gamma-D-glutamyl-meso-2,6-diaminopimelate + ATP = UDP-N-acetyl-alpha-D-muramoyl-L-alanyl-gamma-D-glutamyl-meso-2,6-diaminopimelate + ADP + phosphate + H(+) [RHEA:29563]
Other members. Genes: nagZ (AFK76_02650, A0A837NH73)

Pathway: peptidoglycan recycling (cell wall biogenesis) in Idiomarina zobellii.
